L-cysteine biosynthesis in Streptomyces lincolnensis

Class: Amino-acid biosynthesis. Proteins placed by automatic annotation (unreviewed entries).

Sub-pathway: L-cysteine from L-homocysteine and L-serine
Step 1 of 2: cystathionine beta-synthase (EC 4.2.1.22). Genes: SLINC_3503 (A0A1B1MB62)
  L-homocysteine + L-serine = L,L-cystathionine + H2O [RHEA:10112]
